A KEGG organism pathway
Organism: Lysobacter capsici (Prokaryotes > Bacteria > other Gammaproteobacteria > Lysobacter)
Projected from a reference pathway through KEGG orthologs, so not all of it need apply to this organism.

[Reaction sequence 1 (genes listed for only part of it)]
1. Acetyl-CoA <=> Acetoacetyl-CoA. 2 Acetyl-CoA <=> CoA + Acetoacetyl-CoA (R00238, EC 2.3.1.9). Catalysed by acetyl-CoA C-acetyltransferase: LC55x_0309, LC55x_3194.
2. Acetoacetyl-CoA + Acetyl-CoA => (S)-3-Hydroxy-3-methylglutaryl-CoA. Reaction R01978. No gene is listed for this step.
3. (S)-3-Hydroxy-3-methylglutaryl-CoA => Acetoacetate + Acetyl-CoA. (S)-3-Hydroxy-3-methylglutaryl-CoA <=> Acetyl-CoA + Acetoacetate (R01360, EC 4.1.3.4). Catalysed by hydroxymethylglutaryl-CoA lyase: hmgCL (LC55x_3214).
4. Acetoacetate <=> (R)-3-Hydroxybutanoate. (R)-3-Hydroxybutanoate + NAD+ <=> Acetoacetate + NADH + H+ (R01361, EC 1.1.1.30). Catalysed by 3-hydroxybutyrate dehydrogenase: LC55x_1407.
5. From the product of step 3: Acetoacetate => Acetone. Reaction R01366. No gene is listed for this step.

[Further reactions]
- Acetoacetate <=> Acetoacetyl-CoA. Succinyl-CoA + Acetoacetate <=> Succinate + Acetoacetyl-CoA (R00410, EC 2.8.3.5). Catalysed by 3-oxoacid CoA-transferase subunit A: LC55x_4361; 3-oxoacid CoA-transferase subunit B: LC55x_4360.
- Succinate <=> Fumarate. Quinone + Succinate <=> Hydroquinone + Fumarate (R02164, EC 1.3.5.1). Catalysed by succinate dehydrogenase flavoprotein subunit: sdhA (LC55x_2172); succinate dehydrogenase iron-sulfur subunit: LC55x_2173; succinate dehydrogenase cytochrome b subunit: sdhC (LC55x_2170); succinate dehydrogenase membrane anchor subunit: sdhD (LC55x_2171).
- Pyruvate => (S)-2-Acetolactate. (S)-2-Acetolactate + CO2 <=> 2 Pyruvate (R00226, EC 2.2.1.6). Catalysed by acetolactate synthase I/II/III large subunit: ilvB (LC55x_0935), LC55x_3397; acetolactate synthase II small subunit: LC55x_0934.
- Crotonoyl-CoA => Butanoyl-CoA. Butanoyl-CoA + NAD+ <=> Crotonoyl-CoA + NADH + H+ (R01171, EC 1.3.1.44). Catalysed by enoyl-[acyl-carrier protein] reductase / trans-2-enoyl-CoA reductase (NAD+): LC55x_2269.
- Crotonoyl-CoA <=> (S)-3-Hydroxybutanoyl-CoA. (S)-3-Hydroxybutanoyl-CoA <=> Crotonoyl-CoA + H2O (R03026, EC 4.2.1.150, 4.2.1.17). Catalysed by short-chain-enoyl-CoA hydratase: LC55x_1924; 3-hydroxyacyl-CoA dehydrogenase / enoyl-CoA hydratase / 3-hydroxybutyryl-CoA epimerase: LC55x_3439.
- (S)-3-Hydroxybutanoyl-CoA <=> Acetoacetyl-CoA. (S)-3-Hydroxybutanoyl-CoA + NAD+ <=> Acetoacetyl-CoA + NADH + H+ (R01975, EC 1.1.1.35). Catalysed by 3-hydroxyacyl-CoA dehydrogenase / enoyl-CoA hydratase / 3-hydroxybutyryl-CoA epimerase: LC55x_3439; 3-hydroxyacyl-CoA dehydrogenase: LC55x_2330.
- (S)-3-Hydroxybutanoyl-CoA <=> (R)-3-Hydroxybutanoyl-CoA (R03276, EC 5.1.2.3). Catalysed by 3-hydroxyacyl-CoA dehydrogenase / enoyl-CoA hydratase / 3-hydroxybutyryl-CoA epimerase: LC55x_3439.
- (R)-3-Hydroxybutanoyl-CoA <=> Acetoacetyl-CoA. (R)-3-Hydroxybutanoyl-CoA + NADP+ <=> Acetoacetyl-CoA + NADPH + H+ (R01977, EC 1.1.1.36). Catalysed by acetoacetyl-CoA reductase: phbB (LC55x_3335), phbB (LC55x_3338), phbB (LC55x_0595).
- (R)-3-Hydroxybutanoyl-CoA <=> Poly-beta-hydroxybutyrate. n (R)-3-Hydroxybutanoyl-CoA <=> Poly-beta-hydroxybutyrate + n CoA (R04254, EC 2.3.1.304). Catalysed by poly[(R)-3-hydroxyalkanoate] polymerase subunit PhaC: phaC (LC55x_2390); poly[(R)-3-hydroxyalkanoate] polymerase subunit PhaE: phaE (LC55x_2389).
- Poly-beta-hydroxybutyrate <=> (R)-3-((R)-3-Hydroxybutanoyloxy)butanoate. Poly-beta-hydroxybutyrate + H2O <=> Poly[(R)-3-hydroxybutanoate]x + (R)-3-((R)-3-Hydroxybutanoyloxy)butanoate (R05118, EC 3.1.1.75). Catalysed by poly(3-hydroxybutyrate) depolymerase: phaZ (LC55x_3742).
- (R)-3-((R)-3-Hydroxybutanoyloxy)butanoate <=> (R)-3-Hydroxybutanoate. (R)-3-((R)-3-Hydroxybutanoyloxy)butanoate + H2O <=> 2 (R)-3-Hydroxybutanoate (R00048, EC 3.1.1.22). Catalysed by hydroxybutyrate-dimer hydrolase: LC55x_2386.
- 2-Hydroxyglutarate <=> 2-Hydroxyglutaryl-CoA. Acetyl-CoA + 2-Hydroxyglutarate <=> Acetate + 2-Hydroxyglutaryl-CoA (R04000, EC 2.8.3.12). Catalysed by glutaconate CoA-transferase, subunit A: catI (LC55x_1053); glutaconate CoA-transferase, subunit B: catJ (LC55x_1054).

[Compounds on the reference map, across all species]
Pyruvate; Acetyl-CoA; L-Glutamate; 2-Oxoglutarate; Succinate; Succinyl-CoA; Fumarate; Methanol; Butanoyl-CoA; Acetoacetate; Acetone; Succinate semialdehyde; Butanoic acid; Acetoacetyl-CoA; 4-Aminobutanoate; (S)-3-Hydroxy-3-methylglutaryl-CoA; (R)-Malate; Diacetyl; (R)-Acetoin; Crotonoyl-CoA; 4-Hydroxybutanoic acid; (R)-3-Hydroxybutanoate; (S)-3-Hydroxybutanoyl-CoA; Maleic acid; Butanal; (S)-Acetoin; Propan-2-ol; Vinylacetyl-CoA; Glutaconyl-1-CoA; Butanoylphosphate; 2-Hydroxyglutarate; (R,R)-Butane-2,3-diol; (S,S)-Butane-2,3-diol; 2-Hydroxyglutaryl-CoA; (R)-3-Hydroxybutanoyl-CoA; (R)-3-((R)-3-Hydroxybutanoyloxy)butanoate; (S)-2-Acetolactate; 1-Butanol; Poly-beta-hydroxybutyrate; 3-Butynoate; 3-Butyn-1-al; 3-Butyn-1-ol; 4-Hydroxybutyryl-CoA; Methyl acetate; meso-2,3-Butanediol; Propane; Butane

Name of this pathway: Butanoate metabolism - Lysobacter capsici
KEGG pathway lcp00650
Class: Metabolism > Carbohydrate metabolism

[Related pathways]
- Glycolysis / Gluconeogenesis; Citrate cycle (TCA cycle); Alanine, aspartate and glutamate metabolism; Arginine and proline metabolism; Pyruvate metabolism; Vitamin B6 metabolism
